Hydrogen sulfide biosynthesis in Pseudooceanicola pacificus

Class: Sulfur metabolism. Proteins placed by automatic annotation (unreviewed entries).

Sub-pathway: sulfite from sulfate
Step 1 of 3: sulfate adenylyltransferase (EC 2.7.7.4); adenylyl-sulfate kinase (EC 2.7.1.25). Genes: cysC (GLS40_07290, A0A844WCC9)
  sulfate + ATP + H(+) = adenosine 5'-phosphosulfate + diphosphate [RHEA:18133]
  adenosine 5'-phosphosulfate + ATP = 3'-phosphoadenylyl sulfate + ADP + H(+) [RHEA:24152]
